# Ifi35
Organism: Rattus norvegicus (translated from human by orthology)
Evidence: text mining, prediction, high-throughput screens or automatic expansion of pathway diagrams; not curated as such by hand
Identifier: F7FJL7

Text-mined or predicted regulation:
Irf1 induces transcription of Ifi35 [ExTRI; PMID 23226549]
Transcription factors without a cited paper, each regulates transcription of Ifi35: A0A8I5ZMQ8, Hnf4a, Mitf, Tfap2c [PAZAR, DoRothEA confidence D]; F7EYG9 [ARACNe-GTEx, ENCODE-proximal, HOCOMOCO, ReMap, DoRothEA confidence B]; Rad21 [ENCODE-proximal]